16bestgem Scytosiphon promiscuus MALE: plasmalogen degradation
Organism: Scytosiphon promiscuus
4 reactions and 2 genes.

- a 1-(1-alkenyl)-sn-glycero-3-phosphocholine + H2O → a 1-alk-1-enyl-sn-glycerol + phosphocholine + H+ in the cytosol. RXN-17737, encoded by S_promiscuus_M_contig3_8713_1.
- a 1-O-(alk-1-enyl)-sn-glycero-3-phosphoethanolamine + H2O → a 1-alk-1-enyl-sn-glycerol + O-phosphoethanolamine + H+ in the cytosol. RXN-17738, encoded by S_promiscuus_M_contig3_8713_1.
- a 1-O-(alk-1-enyl)-sn-glycero-3-phosphoethanolamine + H2O → H+ + a 1-O-(alk-1-enyl)-sn-3-phosphoglycerol + ethanolamine in the cytosol. RXN-17740, encoded by S_promiscuus_M_contig33_10544_1.
- a 1-(1-alkenyl)-sn-glycero-3-phosphocholine + H2O → a 1-O-(alk-1-enyl)-sn-3-phosphoglycerol + choline + H+ in the cytosol. RXN-17741, encoded by S_promiscuus_M_contig33_10544_1.